A KEGG organism pathway
Organism: Mycoplasma nasistruthionis (Prokaryotes > Bacteria > Mycoplasmatota > Mycoplasma)
Derived from the reference map by orthology, which does not show that the pathway is active here.

Reactions
  Lactose => alpha-D-Glucose + D-Galactose. Lactose + H2O <=> alpha-D-Glucose + D-Galactose (R01678, EC 3.2.1.23). Catalysed by beta-galactosidase: FG904_00145.
  Galactan => D-Galactose. Galactan + H2O <=> D-Galactose + Galactan (R01105, EC 3.2.1.23). Catalysed by beta-galactosidase: FG904_00145.

The pathway described above: Galactose metabolism - Mycoplasma nasistruthionis
KEGG pathway mnh00052
Class: Metabolism > Carbohydrate metabolism
